Cell cycle > interphase > DNA replication > initiation > GINS DNA replication fork maintenance complex > PSF2 component
Galdieria sulphuraria, MapMan bin assignment (Mercator4 X4, Ensembl Plants 39)

Identifier: 13.2.2.2.5.2
Parent bin: Cell cycle > interphase > DNA replication > initiation > GINS DNA replication fork maintenance complex

Genes assigned to this bin (1):
- Gasu_48710 (uncharacterized protein)
